DTTP biosynthesis in Vibrio anguillarum

Class: Pyrimidine metabolism. Proteins placed by automatic annotation (unreviewed entries).

Member: thymidylate synthase (EC 2.1.1.45). Genes: thyA (DYL72_10925, A0A1Q1L8Q0)
  dUMP + (6R)-5,10-methylene-5,6,7,8-tetrahydrofolate = 7,8-dihydrofolate + dTMP [RHEA:12104]
